Coenzyme metabolism > tetrahydrofolate metabolism > p-aminobenzoate biosynthesis
Chenopodium quinoa, MapMan bin assignment (MapMan store resource 546)

Identifier: 7.5.1
Parent bin: Coenzyme metabolism > tetrahydrofolate metabolism
Child terms with annotated genes: Coenzyme metabolism > tetrahydrofolate metabolism > p-aminobenzoate biosynthesis > aminodeoxychorismate synthase (2); Coenzyme metabolism > tetrahydrofolate metabolism > p-aminobenzoate biosynthesis > aminodeoxychorismate lyase (5)

Coenzyme metabolism > tetrahydrofolate metabolism > p-aminobenzoate biosynthesis > aminodeoxychorismate synthase (2):
- aur62007018-ra
- aur62019882-ra

Coenzyme metabolism > tetrahydrofolate metabolism > p-aminobenzoate biosynthesis > aminodeoxychorismate lyase (5):
- aur62009314-ra
- aur62019481-ra
- aur62029667-ra
- aur62036153-ra
- aur62043615-ra
